Vesicle trafficking > post-Golgi trafficking > clathrin coated vesicle (CCV) machinery > TPLATE cargo co-adaptor complex > component TML
Lactuca sativa, MapMan bin assignment (PLAZA 5.0)

Identifier: 22.3.1.7.2
Parent bin: Vesicle trafficking > post-Golgi trafficking > clathrin coated vesicle (CCV) machinery > TPLATE cargo co-adaptor complex

Genes assigned to this bin (1):
- Lsat_1_v5_gn_5_84680
